Osteoblast differentiation and related diseases
Organism: Equus caballus. WikiPathways WP4787.
This pathway was inferred from Homo sapiens pathway WP4787.gpml (WP4787_r137909) with a 95.0% conversion rate.
Classified as: Robinow syndrome; Adams-Oliver syndrome; brachydactyly type A1; osteogenesis imperfecta; syndactyly type 1; osteoblast; bone disease pathway; osteocyte; campomelic dysplasia; autosomal dominant Robinow syndrome 1; brachydactyly; split hand-foot malformation 6; polydactyly; cleidocranial dysplasia; acrocapitofemoral dysplasia; chondrocyte; Pallister-Hall syndrome; bone disease

Taken from:
Building stronger bones: molecular regulation of the osteoblast lineage by Fanxin Long.
Osteoblast differentiation at a glance, Arkady Rutkovskiy, Kåre-Olav Stensløkken, Ingvar Jarle Vaage.
Development of the endochondral skeleton by Fanxin Long, David Ornitz.

Mesenchymal stem cells can give rise to 4 lineages by expressing corresponding transcriptional regulators: PPARg for adipogenic, MyoD for myogenic, Runx2 for osteoblastic, and Sox9 for chondrocytic lineages. In intramembranous ossification (osteogenesis in the scull and clavicles), preosteoblasts stem directly from mesenchymal stem cells, while in endochondral (osteogenesis of the axial skeleton and the limbs) a common osteo-chondro progenitor gives rise to both cell types.

Extracellular signals regulating osteoblast differentiation: Model is based on studies of the mouse limb skeleton. Osteoblasts differentiate from mesenchymal progenitors (MP) through distinct developmental stages marked by expression of key transcription factors including SOX9, RUNX2, and OSX. Mature osteoblasts (OB) can further differentiate to osteocytes (OCY) or bone lining cells (not depicted) or undergo apoptosis (not depicted).

Indian hedgehog (IHH) signaling is required for osteoblast differentiation during endochondral bone development. IHH binding to the receptor Patched homolog 1 (PTCH1) activates signaling through Smoothened (SMO), thereby inhibiting the generation of the proteolytically cleaved GLI3 repressor (GLI3R) and promoting the generation of the full-length GLI2 activator (GLI2A). Whereas derepression of GLI3R is sufficient to generate RUNX2+ cells, both derepression of GLI3R and activation of GLI2A are necessary for progression to the RUNX2+OSX+ stage. NOTCH signaling inhibits osteoblast differentiation. Following binding to their ligands, Jagged (JAG) or Delta-like (DLL), Notch receptors are proteolytically cleaved by the g-secretase complex, leading to release of the Notch intracellular domain (NICD) from the plasma membrane. NICD interacts with RBPJk and together they activate downstream target genes, including HES (Hairy and Enhancer of Split) and HEY (HES-related with YRPW motif) family transcription factors, ultimately leading to inhibition of osteoblast differentiation, seemingly at a stage before OSX activation.

WNT signaling promotes osteoblast differentiation. During b-catenin-dependent WNT signaling, b-catenin is stabilized following binding of WNT to its receptors Frizzled (FZD) and lipoprotein receptor-related protein 5 (LRP5) or LRP6, leading to the transcription of b-catenin target genes and ultimately stimulating progression from the RUNX2+ stage to the RUNX2+OSX+ stage, and from RUNX2+OSX+ cells to mature osteoblasts. WNTcan also signal independently of LRP5/6 and b-catenin through protein kinase Cd (PKCd), promoting progression to the RUNX2+OSX+ stage through an unknown mechanism.

Bone morphogenetic protein (BMP) signaling stimulates osteoblast differentiation and function. Binding of BMP2 or BMP4 to their receptors results in phosphorylation of SMAD1, SMAD5, or SMAD8. These can then form a complex with their partner, SMAD4, and enter the nucleus to regulate gene expression, ultimately promoting the transition to RUNX2+OSX+ cells and enhancing the function of mature osteoblasts; however, a direct role for SMAD signaling in osteoblast differentiation remains to be shown.

Fibroblast growth factor (FGF) signaling has diverse roles in osteoblast lineage cells. FGFs function by binding to cell surface Tyr kinase FGF receptors (FGFR1–FGFR4 in humans and mice), leading to the activation of multiple signaling modules. FGF signaling regulates preosteoblast proliferation and osteoblast differentiation, as well as the function of mature osteoblasts. However, the precise stages at which FGFs regulate proliferation and differentiation, and the intracellular signaling cascades responsible for each function, remain to be elucidated. BMPR, BMP receptor; MAPK, mitogen-activated protein kinase; PI3K, phosphoinositide 3-kinase; STAT1, signal transducer and activator of transcription 1.

Linked with a dotted arrow to the GeneProduct nodes are diseases caused by mutation in the respective gene.

Protein phosphorylation sites were added based on information from PhosphoSitePlus (R), www.phosphosite.org.

How the pathway is wired (the order is not curated; it follows the arrows of the diagram):
1. (WNT16, WNT3A, WNT7A (LOC111768287), WNT10B, WNT6, WNT9B, WNT11, WNT7B, WNT10A, WNT2B, WNT5B, WNT8A, WNT1, WNT5A, WNT9A, WNT3, WNT4, WNT2, WNT8B) binds (LRP5, LRP6, FZD9, FZD6, FZD7, FZD4, FZD1, FZD8, FZD10, FZD2, FZD3, FZD5)
2. (LRP5, LRP6, FZD9, FZD6, FZD7, FZD4, FZD1, FZD8, FZD10, FZD2, FZD3, FZD5) is converted to CTNNB1
3. WNT3 leads to Tetraamelia syndrome 1 (dashed line)
4. (DLL1, JAG1, JAG2, DLL3, DLL4) binds (NOTCH1, NOTCH2, NOTCH3, NOTCH4)
5. (NOTCH1, NOTCH2, NOTCH3, NOTCH4) is converted to (HES2, HES3, HEY1, HES6, HEY2) (catalysed by RBPJ)
6. (WNT16, WNT3A, WNT7A (LOC111768287), WNT10B, WNT6, WNT9B, WNT11, WNT7B, WNT10A, WNT2B, WNT8A, WNT1, WNT5A, WNT9A, WNT3, WNT4, WNT2, WNT8B, WNT5B) binds (FZD9, FZD6, FZD7, FZD4, FZD1, FZD8, FZD10, FZD2, FZD3, FZD5)
7. (FZD9, FZD6, FZD7, FZD4, FZD1, FZD8, FZD10, FZD2, FZD3, FZD5) is converted to PRKCD
8. WNT5A leads to Robinow syndrome, autosomal dominant 1 (dashed line)
9. WNT6 leads to Acropectorovertebral dysplasia (dashed line)
10. (FGF1, FGF10, FGF6, FGF2, FGF4, FGF3, FGF7, FGF8, FGF9, FGF5, FGF18) binds (FGFR1, FGFR3, FGFR2, FGFR4)
11. (FGFR1, FGFR3, FGFR2, FGFR4) stimulates Osteoblast (catalysed by (STAT1, PRKCI, PRKDC, PIK3C2A, PIK3R6, PRKCE, PIK3R3, PIK3R4, PIK3R5, PRKCH, PRKCG, PIK3C3, PRKCZ, PIK3CB, PIK3CA, PRKCA, PRKCB, PRKCD, PIK3CD, PRKCQ, PIK3C2B, PIK3C2G, PIK3CG, PIK3R2, PRKD1, PIK3R1, MAPK9, MAPK3, MAPK13, MAPK6, MAPK10, MAPK4, MAPK1, MAPK8, MAPK11, MAPK12, MAPK7, MAPK14))
12. Osteoblast is converted to Axial skeleton, extremities
13. Osteoblast is converted to Osteocyte
14. WNT1 leads to Osteogenesis imperfecta, type XV (dashed line)
15. WNT7A (LOC111768287) leads to Fibular aplasia or hypoplasia, femoral bowing and poly-, syn-, and oligodactyly; Ulna And fibula, absence of, with severe limb deficiency (dashed line)
16. DLL3 leads to Spondylocostal dysostosis 1, autosomal recessive (dashed line)
17. FGF9 leads to Multiple synostoses syndrome 3 (dashed line)
18. DLL4 leads to Adams-Oliver syndrome 6 (dashed line)
19. WNT10B leads to Split-hand/foot malformation 6 (dashed line)
20. WNT7A (LOC111768287) leads to Fibular aplasia or hypoplasia, femoral bowing and poly-, syn-, and oligodactyly; Ulna and fibula, absence of, with severe limb deficiency (dashed line)
21. BMP4 binds (BMPR1A, BMPR1B, BMPR2)
22. BMP2 leads to Brachydactyly, type A2 (dashed line)
23. BMP2 binds (BMPR1A, BMPR1B, BMPR2)
24. IHH leads to Acrocapitofemoral dysplasia; Chromosome 2q35 duplication syndrome; Brachydactyly, type A1 (dashed line)
25. IHH binds PTCH1
26. PTCH1 modifies SMO
27. SMO inhibits GLI3
28. SMO is converted to GLI2
29. GLI3 leads to Pallister-Hall syndrome; Polydactyly, preaxial IV; Greig cephalopolysyndactyly syndrome (dashed line)
30. FGFR1 leads to Pfeiffer syndrome; Osteoglophonic dysplasia; Hartsfield syndrome (dashed line)
31. LRP5 leads to Osteoporosis; Endosteal hyperostosis, autosomal dominant; Osteoporosis-pseudoglioma syndrome (dashed line)
32. NOTCH1 leads to Adams-Oliver syndrome 5 (dashed line)
33. FGFR2 leads to Pfeiffer syndrome; Apert Syndrome; Lacrimoauriculodentodigital syndrome; Beare-Stevenson cutis gyrata syndrome; Crouzon syndrome; Bent bone dysplasia syndrome (dashed line)
34. BMPR1B leads to Acromesomelic dysplasia, demirhan type; Brachydactyly, type A2 (dashed line)
35. NOTCH2 leads to Hajdu-Cheney syndrome (dashed line)
36. FGFR3 leads to Crouzon syndrome with acanthosis nigricans; Achondroplasia, severe, with developmental delay and acanthosis nigricans; Thanatophoric dysplasia, type I; Hypochondroplasia; Muenke syndrome; Achondroplasia; Camptodactyly, tall stature, and hearing loss syndrome; Thanatophoric dysplasia, type II (dashed line)
37. FZD2 leads to Omodysplasia 2 (dashed line)
38. PIK3CA leads to Congenital lipomatous overgrowth, vascular malformations, and epidermal nevi (dashed line)
39. SMAD1 is converted to SMAD1 {P at Ser465, P at Ser463} (catalysed by (BMPR1A, BMPR1B, BMPR2))
40. SMAD1 {P at Ser465, P at Ser463} is converted to SMAD4:SMAD1 {P at Ser465, P at Ser463} complex
41. SMAD5 is converted to SMAD5 {P at Ser463, P at Ser465} (catalysed by (BMPR1A, BMPR1B, BMPR2))
42. SMAD5 {P at Ser463, P at Ser465} is converted to SMAD4:SMAD5 {P at Ser463, P at Ser465} complex
43. SMAD9 is converted to SMAD9 {P at Ser465, P at Ser467} (catalysed by (BMPR1A, BMPR1B, BMPR2))
44. SMAD9 {P at Ser465, P at Ser467} is converted to SMAD4:SMAD9 {P at Ser467, P at Ser465} complex
45. RBPJ leads to Adams-Oliver syndrome 3 (dashed line)
46. SMAD4 leads to Myhre syndrome (dashed line)
47. SOX9 leads to Campomelic dysplasia (dashed line)
48. Mesenchymal progenitor / Mesenchymal stem cell is converted to Myogenic lineage (catalysed by MYOD1)
49. Mesenchymal progenitor / Mesenchymal stem cell leads to Osteo-chondro progenitor (catalysed by SOX9)
50. Mesenchymal progenitor / Mesenchymal stem cell leads to Preosteoblast (catalysed by RUNX2)
51. Mesenchymal progenitor / Mesenchymal stem cell is converted to Adipogenic lineage (catalysed by PPARG)
52. Osteo-chondro progenitor leads to Perichondral cell
53. Osteo-chondro progenitor leads to Chondroblast
54. Perichondral cell leads to SOX9+ (inhibited by GLI3)
55. SOX9+ leads to RUNX2+ (inhibited by (HES2, HES3, HEY1, HES6, HEY2); stimulated by GLI2)
56. SOX9+ is converted to Chondrocyte
57. RUNX2+ leads to RUNX2+, OSX+ (stimulated by PRKCD, CTNNB1)
58. RUNX2+ is converted to Chondrocyte (catalysed by Deletion of OSX)
59. RUNX2+, OSX+ leads to Osteoblast (stimulated by (FGFR1, FGFR3, FGFR2, FGFR4) (itself catalysed by (STAT1, PRKCI, PRKDC, PIK3C2A, PIK3R6, PRKCE, PIK3R3, PIK3R4, PIK3R5, PRKCH, PRKCG, PIK3C3, PRKCZ, PIK3CB, PIK3CA, PRKCA, PRKCB, PRKCD, PIK3CD, PRKCQ, PIK3C2B, PIK3C2G, PIK3CG, PIK3R2, PRKD1, PIK3R1, MAPK9, MAPK3, MAPK13, MAPK6, MAPK10, MAPK4, MAPK1, MAPK8, MAPK11, MAPK12, MAPK7, MAPK14)), CTNNB1)
60. RUNX2+, OSX+ is converted to Chondrocyte (catalysed by Deletion of beta-catenin gene)
61. Chondrocyte leads to Hypertrophic chondrocyte
62. Chondroblast leads to Chondrocyte
63. Preosteoblast is converted to Osteoblast
64. Osteoblast is converted to Calvarian bones, clavicles
65. RUNX2 leads to Metaphyseal dysplasia with maxillary hypoplasia with or without brachydactyly; Cleidocranial dysplasia (dashed line)

Members (118): HES2, BMPR1A, PTCH1, GLI3, SMO, DLL1, GLI2, FGFR1, HES3, HEY1, JAG1, JAG2, PRKCD, NOTCH1, RBPJ, BMP4, BMP2, IHH, SMAD1, LRP5, CTNNB1, MYOD1, LRP6, STAT1, DLL3, DLL4, NOTCH2, NOTCH3, NOTCH4, HES6, HEY2, BMPR1B, BMPR2, SMAD5, SMAD9, SMAD4, FGFR3, FGFR2, FGFR4, PPARG, RUNX2, SOX9, FZD9, FZD6, FZD7, FZD4, FZD1, FZD8, FZD10, FZD2, FZD3, FZD5, WNT16, WNT3A, LOC111768287, WNT10B, WNT6, WNT9B, WNT11, WNT7B, WNT10A, WNT2B, WNT5B, WNT8A, WNT1, WNT5A, WNT9A, WNT3, WNT4, WNT2, WNT8B, PRKCI, PRKDC, PIK3C2A, PIK3R6, PRKCE, PIK3R3, PIK3R4, PIK3R5, PRKCH, PRKCG, PIK3C3, PRKCZ, PIK3CB, PIK3CA, PRKCA, PRKCB, PIK3CD, PRKCQ, PIK3C2B, PIK3C2G, PIK3CG, PIK3R2, PRKD1, PIK3R1, FGF1, FGF10, FGF6, FGF2, FGF4, FGF3, FGF7, FGF8, FGF9, FGF5, FGF18, MAPK9, MAPK3, MAPK13, MAPK6, MAPK10, MAPK4, MAPK1, MAPK8, MAPK11, MAPK12, MAPK7, MAPK14

Diagram labels: SOX9+ cells are bipotential; Endochondral ossification; Intramembranous
References:
- Hornbeck PV et al. (2015) PhosphoSitePlus, 2014: mutations, PTMs and recalibrations. Nucleic Acids Res. PMID 25514926
- Long F (2011) Building strong bones: molecular regulation of the osteoblast lineage. Nat Rev Mol Cell Biol. PMID 22189423
- Long F et al. (2013) Development of the endochondral skeleton. Cold Spring Harb Perspect Biol. PMID 23284041
- Rutkovskiy A et al. (2016) Osteoblast Differentiation at a Glance. Med Sci Monit Basic Res. PMID 27667570